A KEGG organism pathway
Organism: Paraglaciecola mesophila (Prokaryotes > Bacteria > other Gammaproteobacteria > Paraglaciecola)
Projected from a reference pathway through KEGG orthologs, so not all of it need apply to this organism.

[Reactions]
  L-Tyrosine => L-Tyrosyl-tRNA(Tyr). ATP + L-Tyrosine + tRNA(Tyr) <=> AMP + Diphosphate + L-Tyrosyl-tRNA(Tyr) (R02918, EC 6.1.1.1). Catalysed by tyrosyl-tRNA synthetase: FX988_02061.
  L-Alanine => L-Alanyl-tRNA. ATP + L-Alanine + tRNA(Ala) <=> AMP + Diphosphate + L-Alanyl-tRNA (R03038, EC 6.1.1.7). Catalysed by alanyl-tRNA synthetase: FX988_03897.
  L-Arginine => L-Arginyl-tRNA(Arg). ATP + L-Arginine + tRNA(Arg) <=> AMP + Diphosphate + L-Arginyl-tRNA(Arg) (R03646, EC 6.1.1.19). Catalysed by arginyl-tRNA synthetase: FX988_01328.
  L-Asparagine => L-Asparaginyl-tRNA(Asn). ATP + L-Asparagine + tRNA(Asn) <=> AMP + Diphosphate + L-Asparaginyl-tRNA(Asn) (R03648, EC 6.1.1.22). Catalysed by asparaginyl-tRNA synthetase: FX988_00146.
  L-Cysteine => L-Cysteinyl-tRNA(Cys). ATP + L-Cysteine + tRNA(Cys) <=> AMP + Diphosphate + L-Cysteinyl-tRNA(Cys) (R03650, EC 6.1.1.16). Catalysed by cysteinyl-tRNA synthetase: FX988_00158.
  L-Glutamine => Glutaminyl-tRNA. ATP + L-Glutamine + tRNA(Gln) <=> AMP + Diphosphate + Glutaminyl-tRNA (R03652, EC 6.1.1.18). Catalysed by glutaminyl-tRNA synthetase: FX988_00387.
  Glycine => Glycyl-tRNA(Gly). ATP + Glycine + tRNA(Gly) <=> AMP + Diphosphate + Glycyl-tRNA(Gly) (R03654, EC 6.1.1.14). Catalysed by glycyl-tRNA synthetase alpha chain: FX988_02614; glycyl-tRNA synthetase beta chain: FX988_02615.
  L-Histidine => L-Histidyl-tRNA(His). ATP + L-Histidine + tRNA(His) <=> AMP + Diphosphate + L-Histidyl-tRNA(His) (R03655, EC 6.1.1.21). Catalysed by histidyl-tRNA synthetase: FX988_03787.
  L-Isoleucine => L-Isoleucyl-tRNA(Ile). ATP + L-Isoleucine + tRNA(Ile) <=> AMP + Diphosphate + L-Isoleucyl-tRNA(Ile) (R03656, EC 6.1.1.5). Catalysed by isoleucyl-tRNA synthetase: FX988_03731.
  L-Leucine => L-Leucyl-tRNA. ATP + L-Leucine + tRNA(Leu) <=> AMP + Diphosphate + L-Leucyl-tRNA (R03657, EC 6.1.1.4). Catalysed by leucyl-tRNA synthetase: FX988_01067.
  L-Lysine => L-Lysyl-tRNA. ATP + L-Lysine + tRNA(Lys) <=> AMP + Diphosphate + L-Lysyl-tRNA (R03658, EC 6.1.1.6). Catalysed by lysyl-tRNA synthetase, class II: FX988_01326.
  L-Methionine => L-Methionyl-tRNA. ATP + L-Methionine + tRNA(Met) <=> AMP + Diphosphate + L-Methionyl-tRNA (R03659, EC 6.1.1.10). Catalysed by methionyl-tRNA synthetase: FX988_00163.
  L-Methionyl-tRNA + 10-Formyltetrahydrofolate <=> Tetrahydrofolate + N-Formylmethionyl-tRNA (R03940, EC 2.1.2.9). Catalysed by methionyl-tRNA formyltransferase: FX988_02601.
  L-Phenylalanine => L-Phenylalanyl-tRNA(Phe). ATP + L-Phenylalanine + tRNA(Phe) <=> AMP + Diphosphate + L-Phenylalanyl-tRNA(Phe) (R03660, EC 6.1.1.20). Catalysed by phenylalanyl-tRNA synthetase alpha chain: FX988_00851; phenylalanyl-tRNA synthetase beta chain: FX988_00850.
  L-Proline => L-Prolyl-tRNA(Pro). ATP + L-Proline + tRNA(Pro) <=> AMP + Diphosphate + L-Prolyl-tRNA(Pro) (R03661, EC 6.1.1.15). Catalysed by prolyl-tRNA synthetase: FX988_01425.
  L-Serine => L-Seryl-tRNA(Ser). ATP + L-Serine + tRNA(Ser) <=> AMP + Diphosphate + L-Seryl-tRNA(Ser) (R03662, EC 6.1.1.11). Catalysed by seryl-tRNA synthetase: FX988_00809.
  L-Threonine => L-Threonyl-tRNA(Thr). ATP + L-Threonine + tRNA(Thr) <=> AMP + Diphosphate + L-Threonyl-tRNA(Thr) (R03663, EC 6.1.1.3). Catalysed by threonyl-tRNA synthetase: FX988_00855.
  L-Tryptophan => L-Tryptophanyl-tRNA(Trp). ATP + L-Tryptophan + tRNA(Trp) <=> AMP + Diphosphate + L-Tryptophanyl-tRNA(Trp) (R03664, EC 6.1.1.2). Catalysed by tryptophanyl-tRNA synthetase: FX988_01926.
  L-Valine => L-Valyl-tRNA(Val). ATP + L-Valine + tRNA(Val) <=> AMP + Diphosphate + L-Valyl-tRNA(Val) (R03665, EC 6.1.1.9). Catalysed by valyl-tRNA synthetase: FX988_03361.
  L-Aspartate => L-Aspartyl-tRNA(Asp). tRNA(Asp) + L-Aspartate + ATP <=> L-Aspartyl-tRNA(Asp) + Diphosphate + AMP (R05577, EC 6.1.1.12). Catalysed by aspartyl-tRNA synthetase: FX988_03967.
  L-Glutamate => L-Glutamyl-tRNA(Glu). tRNA(Glu) + L-Glutamate + ATP <=> L-Glutamyl-tRNA(Glu) + Diphosphate + AMP (R05578, EC 6.1.1.17). Catalysed by glutamyl-tRNA synthetase: FX988_04000.
  L-Serine => L-Seryl-tRNA(Sec). ATP + L-Serine + tRNA(Sec) <=> AMP + Diphosphate + L-Seryl-tRNA(Sec) (R08218, EC 6.1.1.11). Catalysed by seryl-tRNA synthetase: FX988_00809.

[Other genes on the map]
  FX988_01358: tRNA-Ala [K14218]
  FX988_04001: tRNA-Ala [K14218]
  FX988_01709: tRNA-Ala [K14218]
  FX988_02194: tRNA-Ala [K14218]
  FX988_02342: tRNA-Ala [K14218]
  FX988_02587: tRNA-Ala [K14218]
  FX988_03900: tRNA-Arg [K14219]
  FX988_03773: tRNA-Arg [K14219]
  FX988_02245: tRNA-Arg [K14219]
  FX988_03806: tRNA-Arg [K14219]
  FX988_03901: tRNA-Arg [K14219]
  FX988_03948: tRNA-Asn [K14220]
  FX988_03949: tRNA-Asn [K14220]
  FX988_00312: tRNA-Asp [K14221]
  FX988_00313: tRNA-Asp [K14221]
  FX988_00314: tRNA-Asp [K14221]
  FX988_00797: tRNA-Cys [K14222]
  FX988_00009: tRNA-Gln [K14223]
  FX988_00010: tRNA-Gln [K14223]
  FX988_00020: tRNA-Gln [K14223]
  FX988_04002: tRNA-Glu [K14224]
  FX988_04003: tRNA-Glu [K14224]
  FX988_04004: tRNA-Glu [K14224]
  FX988_00798: tRNA-Gly [K14225]
  FX988_03459: tRNA-Gly [K14225]
  FX988_03460: tRNA-Gly [K14225]
  FX988_02301: tRNA-Gly [K14225]
  FX988_03774: tRNA-His [K14226]
  FX988_01359: tRNA-Ile [K14227]
  FX988_01710: tRNA-Ile [K14227]
  FX988_02195: tRNA-Ile [K14227]
  FX988_02343: tRNA-Ile [K14227]
  FX988_02588: tRNA-Ile [K14227]
  FX988_00796: tRNA-Leu [K14228]
  FX988_00011: tRNA-Leu [K14228]
  FX988_03775: tRNA-Leu [K14228]
  FX988_01056: tRNA-Leu [K14228]
  FX988_03367: tRNA-Leu [K14228]
  FX988_03979: tRNA-Lys [K14229]
  FX988_03980: tRNA-Lys [K14229]
  FX988_00012: tRNA-Met [K14230]
  FX988_00655: tRNA-Met [K14230]
  FX988_00656: tRNA-Met [K14230]
  FX988_00938: tRNA-Met [K14230]
  FX988_01558: tRNA-Met [K14230]
  FX988_02537: tRNA-Phe [K14231]
  FX988_00168: tRNA-Pro [K14232]
  FX988_03772: tRNA-Pro [K14232]
  FX988_00802: tRNA-Ser [K14233]
  FX988_00803: tRNA-Ser [K14233]
  FX988_03899: tRNA-Ser [K14233]
  FX988_01851: tRNA-Ser [K14233]
  FX988_02300: tRNA-Thr [K14234]
  FX988_02303: tRNA-Thr [K14234]
  FX988_02820: tRNA-Thr [K14234]
  FX988_01348: tRNA-Trp [K14235]
  FX988_01987: tRNA-Trp [K14235]
  FX988_02302: tRNA-Tyr [K14236]
  FX988_03997: tRNA-Val [K14237]
  FX988_03998: tRNA-Val [K14237]
  FX988_03999: tRNA-Val [K14237]
  FX988_00863: tRNA-Val [K14237]

Name of this pathway: Aminoacyl-tRNA biosynthesis - Paraglaciecola mesophila
KEGG pathway pmes00970
Class: Genetic Information Processing > Translation
